One subsystem of AGORA2 Actinomyces johnsonii F0542, a genome-scale metabolic model of Actinomyces johnsonii F0542, version 2.01: 7 reactions and 6 genes.

1. anthranilate synthase, EC 4.1.3.27
   chorismate + L-glutamine → anthranilate + L-glutamate + H+ + Pyruvate  (cytosol)
   Genes: HMPREF1979_RS09675 and HMPREF1979_RS09670

2. anthranilate phosphoribosyltransferase, EC 2.4.2.18
   anthranilate + 5-Phospho-alpha-D-ribose 1-diphosphate → Diphosphate + N-(5-Phospho-D-ribosyl)anthranilate  (cytosol)
   Genes: HMPREF1979_RS09680

3. anthranilate synthase 2, EC 4.1.3.27
   chorismate + Ammonium → anthranilate + H2O + H+ + Pyruvate  (cytosol)
   Genes: HMPREF1979_RS09675 and HMPREF1979_RS09670

4. indole-3-glycerol-phosphate synthase, EC 4.1.1.48
   1-(2-Carboxyphenylamino)-1-deoxy-D-ribulose 5-phosphate + H+ → C-(3-Indolyl)-glycerol 3-phosphate + CO2 + H2O  (cytosol)
   Genes: HMPREF1979_RS07450

5. tryptophan synthase (indoleglycerol phosphate), EC 4.2.1.20
   C-(3-Indolyl)-glycerol 3-phosphate + L-serine → Glyceraldehyde 3-phosphate + H2O + L-tryptophan  (cytosol)
   Genes: HMPREF1979_RS09685 and HMPREF1979_RS09690

6. (1S,2R)-1-C-(indol-3-yl)glycerol 3-phosphate, EC 4.2.1.20
   C-(3-Indolyl)-glycerol 3-phosphate ⇌ Glyceraldehyde 3-phosphate + Indole  (cytosol)
   Genes: HMPREF1979_RS09690 and HMPREF1979_RS09685

7. tryptophan synthase (indole), EC 4.2.1.122, 4.2.1.20
   Indole + L-serine → H2O + L-tryptophan  (cytosol)
   Genes: HMPREF1979_RS09690 and HMPREF1979_RS09685

Subsystem: Tryptophan metabolism